Organism: Acetobacter orientalis. Proteins placed by automatic annotation (unreviewed entries).

Member: pyrroloquinoline-quinone synthase (EC 1.3.3.11). Genes: pqqC (Abor_010_073, A0A0D6NIN7)
  6-(2-amino-2-carboxyethyl)-7,8-dioxo-1,2,3,4,7,8-hexahydroquinoline-2,4-dicarboxylate + 3 O2 = pyrroloquinoline quinone + 2 H2O2 + 2 H2O + H(+) [RHEA:10692]
Member: PqqA peptide cyclase (EC 1.21.98.4). Genes: pqqE (Abor_010_075, A0A0D6NHH2)
  [PQQ precursor protein] + S-adenosyl-L-methionine = E-Y cross-linked-[PQQ precursor protein] + 5'-deoxyadenosine + L-methionine + H(+) [RHEA:56836]
Other members. Genes: Abor_010_074 (A0A252C8M1), pqqB (Abor_010_072, A0A2Z5ZG45)

Pathway: pyrroloquinoline quinone biosynthesis (cofactor biosynthesis) in Acetobacter orientalis.
